Reactions with no subsystem in Corynebacterium pyruviciproducens ATCC BAA 1742
Subsystem of EMBL GEMs Corynebacterium pyruviciproducens ATCC BAA 1742, a genome-scale metabolic model of Corynebacterium pyruviciproducens ATCC BAA 1742. It holds 7 reactions and 5 genes.

1. 4 carboxymuconolactone decarboxylase, EC 4.1.1.44
   4-Carboxymuconolactone → CO2 + H+ + 5-Oxo-4,5-dihydrofuran-2-acetate  (cytosol)

2. NAD(P)H-flavin oxidoreductase, EC 1.5.1.39
   Reduced FMN + NADP+ → FMN + H+ + NADPH  (cytosol)
   Genes: WP_016457609.1

3. Acetohydroxy acid isomeroreductase, EC 1.1.1.86
   (S)-2-Acetolactate + H+ + NADPH → (R)-2,3-Dihydroxy-3-methylbutanoate + NADP+  (cytosol)
   Genes: WP_016457319.1

4. Nicotinate phosphoribosyltransferase
   Nicotinate D-ribonucleotide + Diphosphate ⇌ H+ + Nicotinate + 5-Phospho-alpha-D-ribose 1-diphosphate  (cytosol)
   Genes: WP_016458029.1

5. PPGKr, EC 3.1.3.9
   D-Glucose 6-phosphate + H2O → D-Glucose + Phosphate  (cytosol)
   Genes: WP_016457652.1

6. Phosphonate hydrogenase (periplasm)
   H2O + Phosphonate → H2 + Phosphate  (periplasm)
   Genes: WP_016458585.1

7. Biomass reaction
   0.000215957 10-Formyltetrahydrofolate + 0.497466 L-Alanine + 0.000215957 S-Adenosyl-L-methionine + 0.286451 L-Arginine + 0.233442 L-Asparagine + 0.233442 L-Aspartate + 52.4155 ATP + 0.00504062 Calcium + 0.00504062 Chloride + 0.000557809 CoA + 9.68419e-05 Co2+ + 0.129292 CTP + 0.000686609 Cu2+ + 0.0886878 L-Cysteine + 0.0253397 DATP + 0.0261638 DCTP + 0.0261638 DGTP + 0.0253397 DTTP + 0.000215957 FAD + 0.00650293 Fe2+ + 0.00756142 Fe3+ + 0.254849 L-Glutamine + 0.254849 L-Glutamate + 0.59329 Glycine + 0.208303 GTP + 47.0666 H2O + 0.0917461 L-Histidine + 0.281354 L-Isoleucine + 0.189029 Potassium + 0.436303 L-Leucine + 0.332324 L-Lysine + 0.148832 L-Methionine + 0.00840103 Magnesium + 0.000215957 5,10-Methylenetetrahydrofolate + 0.000669178 Mn2+ + 9.68419e-05 Menaquinol 8 + 0.00177318 NAD+ + 0.000432883 NADP+ + 0.179414 L-Phenylalanine + 0.214074 L-Proline + 0.000215957 Pyridoxal 5'-phosphate + 0.000215957 Riboflavin + 0.208977 L-Serine + 0.004201 Sulfate + 0.000215957 5,6,7,8-Tetrahydrofolate + 0.000215957 Thiamine diphosphate + 0.245675 L-Threonine + 0.0550478 L-Tryptophan + 0.133541 L-Tyrosine + 0.0968419 Undecaprenyl-diphospho-N-acetylmuramoyl-(N-acetylglucosamine)-L-ala-D-glu-meso-2,6-diaminopimeloyl-D-ala-D-ala + 0.139553 UTP + 0.409798 L-Valine + 0.000330231 Zinc → 52.2462 ADP + 52.2462 H+ + 52.242 Phosphate + 0.749462 Diphosphate  (cytosol)